# A6HNE5
Organism: Rattus norvegicus (translated from human by orthology)
Modification: phosphorylation
Evidence: text mining, prediction, high-throughput screens or automatic expansion of pathway diagrams; not curated as such by hand; the effect may be indirect

Proteins and sites reported downstream:
Chek1: Ser345 [REACH; PMID 33854232]